One subsystem of EMBL GEMs Lachnoclostridium phocaeense Marseille P3177, a genome-scale metabolic model of Lachnoclostridium phocaeense Marseille P3177: 4 reactions.
The model file names no subsystems; reactions are grouped by the subsystem or pathway that their identifiers have in BiGG, VMH, KEGG or MetaCyc, so a group may be only a fragment of its pathway.

1. FAO10
   ATP + 9 CoA + 7 FAD + 8 H2O + 8 NAD+ + Octadecenoate (n-C18:1) => 9 Acetyl-CoA + AMP + 7 FADH2 + 8 H+ + 8 NADH + Diphosphate  (cytosol)

2. FAO11
   ATP + 8 CoA + 6 FAD + 7 H2O + Hexadecenoate (n-C16:1) + 7 NAD+ => 8 Acetyl-CoA + AMP + 6 FADH2 + 7 H+ + 7 NADH + Diphosphate  (cytosol)

3. Fatty acid oxidation (n-C16:0)
   ATP + 8 CoA + 7 FAD + 7 H2O + Hexadecanoate (n-C16:0) + 7 NAD+ => 8 Acetyl-CoA + AMP + 7 FADH2 + 7 H+ + 7 NADH + Diphosphate  (cytosol)

4. Fatty acid oxidation (octadecanoate)
   ATP + 9 CoA + 8 FAD + 8 H2O + 8 NAD+ + Octadecanoate (n-C18:0) => 9 Acetyl-CoA + AMP + 8 FADH2 + 8 H+ + 8 NADH + Diphosphate  (cytosol)

Subsystem: Fatty Acid Metabolism